# Amino sugar and nucleotide sugar metabolism - Ectopseudomonas khazarica
KEGG pathway pkh00520
Organism: Ectopseudomonas khazarica (Prokaryotes > Bacteria > other Gammaproteobacteria > Ectopseudomonas)
The steps and any description are KEGG's general ones. This genome's genes are matched to them by orthology.
Only part of this genome's gene assignments is listed here.
Class: Metabolism > Glycan biosynthesis and metabolism

[UDP-MurNAc biosynthesis, Fru-6P => UDP-MurNAc (module M00995, complete in this genome)]
1) D-Fructose 6-phosphate => D-Glucosamine 6-phosphate. L-Glutamine + D-Fructose 6-phosphate <=> L-Glutamate + D-Glucosamine 6-phosphate (R00768, EC 2.6.1.16). Catalysed by glutamine---fructose-6-phosphate transaminase (isomerizing): glmS (JLK41_25210).
2) D-Glucosamine 6-phosphate <=> alpha-D-Glucosamine 1-phosphate. alpha-D-Glucosamine 1-phosphate <=> D-Glucosamine 6-phosphate (R02060, EC 5.4.2.10). Catalysed by phosphoglucosamine mutase: glmM (JLK41_20035).
3) alpha-D-Glucosamine 1-phosphate => N-Acetyl-alpha-D-glucosamine 1-phosphate. Acetyl-CoA + alpha-D-Glucosamine 1-phosphate <=> CoA + N-Acetyl-alpha-D-glucosamine 1-phosphate (R05332, EC 2.3.1.157). Catalysed by bifunctional UDP-N-acetylglucosamine pyrophosphorylase / glucosamine-1-phosphate N-acetyltransferase: glmU (JLK41_25225).
4) N-Acetyl-alpha-D-glucosamine 1-phosphate => UDP-N-acetyl-alpha-D-glucosamine. UTP + N-Acetyl-alpha-D-glucosamine 1-phosphate <=> Diphosphate + UDP-N-acetyl-alpha-D-glucosamine (R00416, EC 2.7.7.23). Catalysed by bifunctional UDP-N-acetylglucosamine pyrophosphorylase / glucosamine-1-phosphate N-acetyltransferase: glmU.
5) UDP-N-acetyl-alpha-D-glucosamine => UDP-N-acetyl-3-(1-carboxyvinyl)-D-glucosamine. Phosphoenolpyruvate + UDP-N-acetyl-alpha-D-glucosamine <=> UDP-N-acetyl-3-(1-carboxyvinyl)-D-glucosamine + Orthophosphate (R00660, EC 2.5.1.7). Catalysed by UDP-N-acetylglucosamine 1-carboxyvinyltransferase: murA (JLK41_04635).
6) UDP-N-acetyl-3-(1-carboxyvinyl)-D-glucosamine => UDP-N-acetylmuramate. UDP-N-acetylmuramate + NAD+ <=> UDP-N-acetyl-3-(1-carboxyvinyl)-D-glucosamine + NADH + H+ (R03191, EC 1.3.1.98). Catalysed by UDP-N-acetylmuramate dehydrogenase: murB (JLK41_08355). Alternatively: UDP-N-acetylmuramate + NADP+ <=> UDP-N-acetyl-3-(1-carboxyvinyl)-D-glucosamine + NADPH + H+ (R03192, EC 1.3.1.98). Catalysed by UDP-N-acetylmuramate dehydrogenase: murB.

[UDP-MurNAc biosynthesis, anhMurNAc => UDP-MurNAc (module M00996, complete in this genome)]
1) 1,6-Anhydro-N-acetyl-beta-muramate => N-Acetylmuramic acid 6-phosphate. ATP + 1,6-Anhydro-N-acetyl-beta-muramate + H2O <=> ADP + N-Acetylmuramic acid 6-phosphate (R12755, EC 2.7.1.170). Catalysed by anhydro-N-acetylmuramic acid kinase: JLK41_21780.
2) N-Acetylmuramic acid 6-phosphate => N-Acetylmuramate. N-Acetylmuramic acid 6-phosphate + H2O <=> N-Acetylmuramate + Orthophosphate (R11785, EC 3.1.3.105). Catalysed by N-acetyl-D-muramate 6-phosphate phosphatase: mupP (JLK41_10005).
3) N-Acetylmuramate => N-Acetylmuramic acid alpha-1-phosphate. N-Acetylmuramate + ATP <=> N-Acetylmuramic acid alpha-1-phosphate + ADP (R11024, EC 2.7.1.221). Catalysed by N-acetylmuramate 1-kinase: JLK41_21960.
4) N-Acetylmuramic acid alpha-1-phosphate => UDP-N-acetylmuramate. N-Acetylmuramic acid alpha-1-phosphate + UTP <=> UDP-N-acetylmuramate + Diphosphate (R11025, EC 2.7.7.99). Catalysed by N-acetyl-alpha-D-muramate 1-phosphate uridylyltransferase: JLK41_21955.

[UDP-Glc biosynthesis, Glc => UDP-Glc (module M00549, complete in this genome)]
1) alpha-D-Glucose => alpha-D-Glucose 6-phosphate. ATP + alpha-D-Glucose <=> ADP + alpha-D-Glucose 6-phosphate (R01786, EC 2.7.1.2). Catalysed by glucokinase: JLK41_12970, JLK41_17545.
2) alpha-D-Glucose 6-phosphate <=> D-Glucose 1-phosphate. D-Glucose 1-phosphate <=> alpha-D-Glucose 6-phosphate (R00959, EC 5.4.2.2). Catalysed by phosphomannomutase / phosphoglucomutase: algC (JLK41_24070).
3) D-Glucose 1-phosphate <=> UDP-glucose. UTP + D-Glucose 1-phosphate <=> Diphosphate + UDP-glucose (R00289, EC 2.7.7.9). Catalysed by UTP--glucose-1-phosphate uridylyltransferase: galU (JLK41_13310), galU (JLK41_13335).

[GDP-Man biosynthesis, Fru-6P => GDP-Man (module M01000, complete in this genome)]
1) D-Fructose 6-phosphate <=> D-Mannose 6-phosphate. D-Mannose 6-phosphate <=> D-Fructose 6-phosphate (R00772, EC 5.3.1.8). Catalysed by mannose-1-phosphate guanylyltransferase / mannose-6-phosphate isomerase: JLK41_05165.
2) D-Mannose 6-phosphate <=> D-Mannose 1-phosphate (R01818, EC 5.4.2.8). Catalysed by phosphomannomutase / phosphoglucomutase: algC.
3) D-Mannose 1-phosphate <=> GDP-mannose. GTP + D-Mannose 1-phosphate <=> Diphosphate + GDP-mannose (R00885, EC 2.7.7.13). Catalysed by mannose-1-phosphate guanylyltransferase / mannose-6-phosphate isomerase: JLK41_05165.

[Further reactions]
  UDP-glucose => UDP-glucuronate. UDP-glucose + H2O + 2 NAD+ <=> UDP-glucuronate + 2 NADH + 2 H+ (R00286, EC 1.1.1.22). Catalysed by UDPglucose 6-dehydrogenase: JLK41_13305.
  UDP-glucose <=> UDP-alpha-D-galactose (R00291, EC 5.1.3.2). Catalysed by UDP-glucose 4-epimerase: JLK41_00360, JLK41_21470.
  N-Acetyl-D-glucosamine => N-Acetyl-alpha-D-glucosamine 1-phosphate. N-Acetyl-D-glucosamine + ATP <=> N-Acetyl-alpha-D-glucosamine 1-phosphate + ADP (R08968, EC 2.7.1.162, 2.7.1.-). Catalysed by N-acetylmuramate 1-kinase: JLK41_21960.
  Chitobiose => N-Acetyl-D-glucosamine. Chitobiose + H2O <=> 2 N-Acetyl-D-glucosamine (R00022, EC 3.2.1.52). Catalysed by beta-N-acetylhexosaminidase: nagZ (JLK41_08205).
  alpha-D-Glucose 6-phosphate <=> beta-D-Fructose 6-phosphate (R02740, EC 5.3.1.9). Catalysed by glucose-6-phosphate isomerase: pgi (JLK41_19935), pgi (JLK41_24575).
  alpha-D-Glucose 6-phosphate <=> D-Fructose 6-phosphate (R13199, EC 5.3.1.9). Catalysed by glucose-6-phosphate isomerase: pgi.
  D-Glucose 1-phosphate <=> CDP-glucose. CTP + D-Glucose 1-phosphate <=> Diphosphate + CDP-glucose (R00956, EC 2.7.7.33). Catalysed by glucose-1-phosphate cytidylyltransferase: rfbF (JLK41_16290).
  D-Glucose 1-phosphate => dTDP-glucose. dTTP + D-Glucose 1-phosphate <=> Diphosphate + dTDP-glucose (R02328, EC 2.7.7.24). Catalysed by glucose-1-phosphate thymidylyltransferase: rfbA (JLK41_23445).
  GDP-mannose => GDP-D-mannuronate. GDP-mannose + H2O + 2 NAD+ <=> GDP-D-mannuronate + 2 NADH + 2 H+ (R00880, EC 1.1.1.132). Catalysed by GDP-mannose 6-dehydrogenase: algD (JLK41_05220).
  D-Fructose => D-Fructose 6-phosphate. ATP + D-Fructose <=> ADP + D-Fructose 6-phosphate (R00760, EC 2.7.1.4). Catalysed by fructokinase: JLK41_24570.

[Modules complete in this genome]
  UDP-Glc biosynthesis, Glc => UDP-Glc (M00549)
  UDP-GlcNAc biosynthesis, prokaryotes, Fru-6P => UDP-GlcNAc (M00909)
  UDP-MurNAc biosynthesis, Fru-6P => UDP-MurNAc (M00995)
  UDP-MurNAc biosynthesis, anhMurNAc => UDP-MurNAc (M00996)
  GDP-Man biosynthesis, Fru-6P => GDP-Man (M01000)
